16S rRNA modification in Brevibacterium aurantiacum SMQ-1335

Genome GCF_001729525.1 (Actinomycetota); 11 of 16 orthologous groups present.

- RsmA, 16S rRNA A1518 and A1519 N6-dimethyltransferase RsmA/KsgA/DIM1 (COG0030; EC 2.1.1.182): BLSMQ_RS01910 (WP_069599330.1, 376 aa), BLSMQ_RS14760 (WP_069601407.1, 302 aa)
- RsmB, 16S rRNA C967 or C1407 C5-methylase, RsmB/RsmF family (COG0144; EC 2.1.1.176): BLSMQ_RS11015 (WP_009881413.1, 492 aa)
- RsmC, 16S rRNA G1207 or 23S rRNA G1835 methylase RsmC/RlmG (COG2813; EC 2.1.1.172;EC 2.1.1.174): BLSMQ_RS12560 (WP_009885071.1, 204 aa), BLSMQ_RS14240 (WP_069600605.1, 406 aa)
- RsmD, 16S rRNA G966 N2-methylase RsmD (COG0742; EC 2.1.1.171): BLSMQ_RS13125 (WP_069600467.1, 248 aa)
- RsmE, 16S rRNA U1498 N3-methylase RsmE (COG1385; EC 2.1.1.193): BLSMQ_RS11315 (WP_009881468.1, 248 aa)
- RsmG, 16S rRNA G527 N7-methylase RsmG (COG0357; EC 2.1.1.170): BLSMQ_RS19180 (WP_069601199.1, 212 aa)
- RmsH, 16S rRNA C1402 N4-methylase RsmH (COG0275; EC 2.1.1.199): BLSMQ_RS11840 (WP_069600316.1, 320 aa)
- RsmI, 16S rRNA C1402 (ribose-2'-O) methylase RsmI (COG0313; EC 2.1.1.198): BLSMQ_RS15225 (WP_181871770.1, 318 aa)
- RimM, 16S rRNA maturation factor RimM (COG0806): BLSMQ_RS13000 (WP_069600462.1, 166 aa)
- RsuA, 16S rRNA U516 or 23S rRNA U2605 pseudouridylate synthase RsuA (COG1187; EC 5.4.99.19): BLSMQ_RS12035 (WP_029416991.1, 286 aa)
- YbeY, 16S rRNA maturation RNase YbeY (COG0319): BLSMQ_RS11305 (WP_069600267.1, 162 aa)
Not found in this genome: IMP4 (COG2136), Nop10 (COG2260), Tsr3 (COG2042), GAR1 (COG3277), RlmE (COG0293)
